Organism: Pochonia chlamydosporia 170. Proteins placed by automatic annotation (unreviewed entries).

Sub-pathway: CTP from UDP
Step 2 of 2: CTP synthase (glutamine hydrolyzing) (EC 6.3.4.2). Genes: VFPPC_10462 (A0A179F1U8)
  UTP + L-glutamine + ATP + H2O = CTP + L-glutamate + ADP + phosphate + 2 H(+) [RHEA:26426]

Pathway: CTP biosynthesis via de novo pathway (pyrimidine metabolism) in Pochonia chlamydosporia 170.
